Polypeptide chain elongation in Roseinatronobacter bogoriensis subsp. barguzinensis

Class: Protein biosynthesis. Proteins placed by automatic annotation (unreviewed entries).

Other members. Genes: efp (BG454_02170, A0A2K8KDG1)
